A KEGG organism pathway
Organism: Fructilactobacillus sanfranciscensis (Prokaryotes > Bacteria > Bacilli > Fructilactobacillus)
Projected from a reference pathway through KEGG orthologs, so not all of it need apply to this organism.

Interactions and regulation (reference wiring, genes placed by orthology)
* iscS/LSA_09250 [iscS] activates thiI.

Genes
* LSA_09250: NifS/icsS protein-like protein [K04487; EC 2.8.1.7]
* iscS (LSA_09990): Cysteine desulfurase [K04487; EC 2.8.1.7]
* mnmA (LSA_09970): tRNA-specific 2-thiouridylase mnmA [K00566; EC 2.8.1.13]
* thiI (LSA_09240): putative thiamine biosynthesis protein thiI [K03151; EC 2.8.1.4]

The pathway described above: Sulfur relay system - Fructilactobacillus sanfranciscensis
KEGG pathway lsn04122
Class: Genetic Information Processing > Folding, sorting and degradation

Ubiquitin and ubiquitin-like proteins (Ubls) are signalling messengers that control many cellular functions, such as cell proliferation, apoptosis, and DNA repair. It is suggested that Ub-protein modification evolved from prokaryotic sulfurtransfer systems. Molybdenum cofactor (Moco) and thiamin are sulfur-containing cofactors whose biosynthesis includes a key sulfur transfer step that uses unique sulfur carrier proteins, MoaD and ThiS. Ubiquitin, MoaD, and ThiS are all structurally related proteins whose C-termini are activated through adenylation by homologous E1-like enzymes. s2T biosynthesis may share similar chemistry with Moco and thiamin synthesis. In Saccharomyces cerevisiae, Urm1 and Uba4 function as part of a ubl protein conjugation system, though they have sequence homology to bacterial sulfur-transfer enzymes and the ability to function in sulfur transfer.
